23S rRNA modification in Clostridium acetobutylicum ATCC 824

Genome GCF_000008765.1 (Clostridia); 7 of 12 orthologous groups present.

- RlmH, 23S rRNA pseudoU1915 N3-methylase RlmH (COG1576; EC 2.1.1.177): CA_RS18165 (WP_010966801.1, 159 aa)
  pseudouridine(1915) in 23S rRNA + S-adenosyl-L-methionine = N(3)-methylpseudouridine(1915) in 23S rRNA + S-adenosyl-L-homocysteine + H(+)
- RlmL, 23S rRNA G2445 N2-methylase RlmL (COG0116; EC 2.1.1.173): CA_RS01245 (WP_010963546.1, 373 aa)
  guanosine(2445) in 23S rRNA + S-adenosyl-L-methionine = N(2)-methylguanosine(2445) in 23S rRNA + S-adenosyl-L-homocysteine + H(+)
- RlmN, 23S rRNA A2503 and tRNA A37 adenine C2-methylase RlmN (COG0820; EC 2.1.1.192): CA_RS06300 (WP_010964503.1, 337 aa), CA_RS08965 (WP_010965033.1, 345 aa)
  (1) adenosine(2503) in 23S rRNA + 2 reduced [2Fe-2S]-[ferredoxin] + 2 S-adenosyl-L-methionine = 2-methyladenosine(2503) in 23S rRNA + 5'-deoxyadenosine + L-methionine + 2 oxidized [2Fe-2S]-[ferredoxin] + S-adenosyl-L-homocysteine. (2) adenosine(37) in tRNA + 2 reduced [2Fe-2S]-[ferredoxin] + 2 S-adenosyl-L-methionine = 2-methyladenosine(37) in tRNA + 5'-deoxyadenosine + L-methionine + 2 oxidized [2Fe-2S]-[ferredoxin] + S-adenosyl-L-homocysteine
- RlhA, 23S rRNA C2501 and tRNA U34 5'-hydroxylation protein RlhA/YrrN/YrrO (COG0826): CA_RS08770 (WP_010964994.1, 406 aa), CA_RS12000 (WP_010965638.1, 787 aa), CA_RS15295 (WP_010966257.1, 406 aa)
- RluA, 23S rRNA- or tRNA-specific pseudouridine synthase RluA (COG0564; EC 5.4.99.28;EC 5.4.99.29): CA_RS05400 (WP_010964333.1, 318 aa), CA_RS06680 (WP_010964578.1, 299 aa), CA_RS10890 (WP_010965413.1, 305 aa)
  uridine(32) in tRNA = pseudouridine(32) in tRNA; uridine(746) in 23S rRNA = pseudouridine(746) in 23S rRNA
- MrnC, 23S rRNA maturation mini-RNase III (COG1939; EC 3.1.26.-): CA_RS16210 (WP_010966433.1, 141 aa)
- YhaM, 23S rRNA maturation 3'-5' exoribonuclease YhaM (COG3481): CA_RS04040 (WP_010964067.1, 300 aa), CA_RS10030 (WP_010965241.1, 191 aa), CA_RS11610 (WP_010965559.1, 322 aa)
Not found in this genome: RlmE (COG0293), RlmF (COG3129), RlmJ (COG2961), RlmK (COG1092), RlmM (COG2933)
